MapMan bin: RNA biosynthesis > transcriptional regulation > C2C2 transcription factor superfamily > transcription factor (DOF)
Species: Glycine max
Database: MapMan bin assignment (PLAZA 5.0)
Identifier: 15.5.1.5
Parent bin: RNA biosynthesis > transcriptional regulation > C2C2 transcription factor superfamily

Genes assigned to this bin (79):
DOF10, Glyma.03G007950, Glyma.08G115900, Glyma.13G241900, LOC100527802, LOC100775201, LOC100775598, LOC100775675, LOC100775899, LOC100777894, LOC100780729, LOC100782268, LOC100783782, LOC100784308, LOC100787193, LOC100787357, LOC100787775, LOC100788246, LOC100788247, LOC100790822, LOC100791855, LOC100793115, LOC100794208, LOC100795408, LOC100796820,
LOC100798021, LOC100798927, LOC100799737, LOC100800420, LOC100800458, LOC100801049, LOC100801154, LOC100803454, LOC100806008, LOC100806358, LOC100806697, LOC100807731, LOC100812522, LOC100813315, LOC100813787, LOC100814555, LOC100815061, LOC100816635, LOC100816936, LOC100817065, LOC100817354, LOC100818111, LOC100818266, LOC100820604, LOC102660774,
LOC102662809, LOC102663483, LOC102664782, LOC102666857, LOC102668884, LOC121172632, LOC778095, LOC778096, LOC778097, LOC778098, LOC778099, LOC778100, LOC778101, LOC778102, LOC778104, LOC778105, LOC778106, LOC778107, LOC778108, LOC778109, LOC778110, LOC778111, LOC778112, LOC778113, LOC778114,
LOC778115, LOC778116, LOC778117, LOC778120
